MapMan bin: Secondary metabolism > terpenoids > carotenoid biosynthesis > xanthophylls > neoxanthin synthase (ABA4)
Species: Triticum dicoccoides
Database: MapMan bin assignment (PLAZA 5.0)
Identifier: 9.1.6.2.4
Parent bin: Secondary metabolism > terpenoids > carotenoid biosynthesis > xanthophylls

Genes assigned to this bin (2):
- TRIDC3BG005470
- TRIDC3AG004970
